Mycolic acid biosynthesis in Micromonospora avicenniae

Class: Lipid metabolism. Proteins placed by automatic annotation (unreviewed entries).

Member: enoyl-[acyl-carrier-protein] reductase (NADH) (EC 1.3.1.9). Genes: SAMN05444858_10257 (A0A1N6S1B9)
  a 2,3-saturated acyl-[ACP] + NAD(+) = a (2E)-enoyl-[ACP] + NADH + H(+) [RHEA:10240]
